One subsystem of Gut microbiome atlas model msp_0563, a genome-scale metabolic model of unclassified Lachnospiraceae (metagenomic species pangenome msp_0563): 17 reactions.
The model file names no subsystems; reactions are grouped by the subsystem or pathway that their identifiers have in BiGG, VMH, KEGG or MetaCyc, so a group may be only a fragment of its pathway.

reaction | equation | compartment | EC | gene rule | PMID
sn-Glycero-3-phosphocholine glycerophosphohydrolase | H2O + Glycerophosphocholine → Glycerol-3-phosphate + Choline | cytosol | 3.1.4.2, 3.1.4.46 | - | -
sn-Glycerol-3-phosphate:(acceptor) 2-oxidoreductase | FAD + Glycerol-3-phosphate ⇌ Glycerone-phosphate + FADH2 | cytosol | 1.1.99.5 | - | -
sn-Glycerol-3-phosphate:NAD+ 2-oxidoreductase | NADH + H+ + Glycerone-phosphate → NAD + Glycerol-3-phosphate | cytosol | 1.1.1.8, 1.1.1.94, 1.1.1.261 | - | -
CTP:sn-glycerol-3-phosphate cytidylyltransferase | CTP + Glycerol-3-phosphate ⇌ PPi + CDPglycerol | cytosol | 2.7.7.39 | - | -
CDPdiacylglycerol:sn-glycerol-3-phosphate 3-phosphatidyltransferase | Glycerol-3-phosphate + CDP-diacylglycerol → CMP + Phosphatidylglycerophosphate | cytosol | 2.7.8.5 | - | -
Phosphatidylglycerophosphate phosphohydrolase | H2O + Phosphatidylglycerophosphate → Phosphate + H+ + Phosphatidylglycerol | cytosol | 3.1.3.27 | - | -
cardiolipin synthase | 2 Phosphatidylglycerol ⇌ Glycerol + Cardiolipin | cytosol | 2.7.8.- | - | -
sn-Glycero-3-phosphoethanolamine glycerophosphohydrolase | H2O + Glycerophosphoethanolamine → Glycerol-3-phosphate + Aminoethanol | cytosol | 3.1.4.2, 3.1.4.46 | - | -
CTP:choline-phosphate cytidylyltransferase | CTP + Phosphocholine ⇌ PPi + CDPcholine | cytosol | 2.7.7.15 | - | -
CTP:phosphatidate cytidyltransferase | CTP + 1,2-diacyl-sn-glycerol 3-phosphate ⇌ PPi + CDP-diacylglycerol | cytosol | 2.7.7.41 | - | -
Phsophatidyl-L-serine carboxy-lyase | H+ + ps_BS → CO2 + Phosphatidylethanolamine | cytosol | 4.1.1.65 | - | -
S-Adenosyl-L-methionine:phosphatidylethanolamine N-methyltransferase | S-Adenosyl-L-methionine + Phosphatidylethanolamine → S-Adenosyl-homocysteine + H+ + Phosphatidyl-N-methylethanolamine | cytosol | 2.1.1.17 | - | -
S-Adenosyl-L-methionine:phosphodimethylethanolamine | S-Adenosyl-homocysteine + H+ + Phosphocholine → S-Adenosyl-L-methionine + Phosphodimethylethanolamine | cytosol | 2.1.1.103 | - | -
S-Adenosyl-L-methionine:ethanolamine-phosphate N-methyltransferase | S-Adenosyl-L-methionine + Phosphoethanolamine → S-Adenosyl-homocysteine + H+ + N-Methylethanolamine phosphate | cytosol | 2.1.1.103 | - | -
S-Adenosyl-L-methionine:phosphatidyl-N-methylethanolamine | S-Adenosyl-homocysteine + H+ + Lecithin → S-Adenosyl-L-methionine + Phosphatidyl-N-dimethylethanolamine | cytosol | 2.1.1.71 | - | -
S-Adenosyl-L-methionine:methylethanolamine phosphate | S-Adenosyl-L-methionine + N-Methylethanolamine phosphate → S-Adenosyl-homocysteine + H+ + Phosphodimethylethanolamine | cytosol | 2.1.1.103 | - | -
S-Adenosyl-L-methionine:phosphatidyl-N-methylethanolamine | S-Adenosyl-L-methionine + Phosphatidyl-N-methylethanolamine ⇌ S-Adenosyl-homocysteine + Phosphatidyl-N-dimethylethanolamine | cytosol | 2.1.1.71 | - | -

Subsystem: Glycerophospholipid metabolism